Tetrahydrofolate interconversion in Sphingomonas abaci

Class: One-carbon metabolism. Proteins placed by automatic annotation (unreviewed entries).

Member: glycine hydroxymethyltransferase (EC 2.1.2.1); D-alanine 2-hydroxymethyltransferase (EC 2.1.2.7). Genes: glyA (GGQ96_002371, A0A7W7AJL2)
  (6R)-5,10-methylene-5,6,7,8-tetrahydrofolate + glycine + H2O = (6S)-5,6,7,8-tetrahydrofolate + L-serine [RHEA:15481]
  (6R)-5,10-methylene-5,6,7,8-tetrahydrofolate + D-alanine + H2O = 2-methylserine + (6S)-5,6,7,8-tetrahydrofolate [RHEA:10064]
Member: methylenetetrahydrofolate reductase (NADH) (EC 1.5.1.54); methylenetetrahydrofolate reductase [NAD(P)H] (EC 1.5.1.20). Genes: GGQ96_001971 (A0A7W7AIV1)
  (6S)-5-methyl-5,6,7,8-tetrahydrofolate + NAD(+) = (6R)-5,10-methylene-5,6,7,8-tetrahydrofolate + NADH + H(+) [RHEA:19821]
Member: methylenetetrahydrofolate dehydrogenase (NADP(+)) (EC 1.5.1.5); methenyltetrahydrofolate cyclohydrolase (EC 3.5.4.9). Genes: folD (GGQ96_000762, A0A7W7AGP3)
  (6R)-5,10-methylene-5,6,7,8-tetrahydrofolate + NADP(+) = (6R)-5,10-methenyltetrahydrofolate + NADPH [RHEA:22812]
  (6R)-5,10-methenyltetrahydrofolate + H2O = (6R)-10-formyltetrahydrofolate + H(+) [RHEA:23700]
